Organism: Candidatus Phycorickettsia trachydisci. Proteins placed by automatic annotation (unreviewed entries).

Member: thymidylate synthase (FAD) (EC 2.1.1.148). Genes: thyX (phytr_6610, A0A2P1P8K6)
  dUMP + (6R)-5,10-methylene-5,6,7,8-tetrahydrofolate + NADPH + H(+) = dTMP + (6S)-5,6,7,8-tetrahydrofolate + NADP(+) [RHEA:29043]

Pathway: dTTP biosynthesis (pyrimidine metabolism) in Candidatus Phycorickettsia trachydisci.
